# Complement and coagulation cascades - Macaca thibetana thibetana (Pere David's macaque)
KEGG pathway mthb04610
Organism: Macaca thibetana thibetana (Pere David's macaque) (Eukaryotes > Animals > Mammals > Primates)
Projected from a reference pathway through KEGG orthologs, so not all of it need apply to this organism.
Class: Organismal Systems > Immune system

The complement system is a proteolytic cascade in blood plasma and a mediator of innate immunity, a nonspecific defense mechanism against pathogens. There are three pathways of complement activation: the classical pathway, the lectin pathway, and the alternative pathway. All of these pathways generate a crucial enzymatic activity that, in turn, generates the effector molecules of complement. The main consequences of complement activation are the opsonization of pathogens, the recruitment of inflammatory and immunocompetent cells, and the direct killing of pathogens. Blood coagulation is another series of proenzyme-to-serine protease conversions, culminating the formation of thrombin, the enzyme responsible for the conversion of soluble fibrinogen to the insoluble fibrin clot. Protease-activated receptors, such as those activated by thrombin, are members of G protein-coupled receptors and function as a mediator of innate immunity. The kallikrein-kinin system is an endogenous metabolic cascade, triggering of which results in the release of vasoactive kinins (bradykinin-related peptides). Kinin peptides are implicated in many physiological and pathological processes including the regulation of blood pressure and sodium homeostasis, inflammatory processes, and the cardioprotective effects of preconditioning.

Interactions and regulation (reference wiring, genes placed by orthology)
  F7 activates Coagulation factor VIIa.
  C3 activates Complement C3(H2O).
  The complex of Complement C3(H2O) + CFD activates Complement C3(H2O)/Complement factor Bb.
  Complement C3(H2O)/Complement factor Bb activates C3.
  C3 activates Complement component 3b.
  SERPINC1/SERPINA5 inhibits Coagulation factor IXa.
  The complex of Coagulation factor IXa + Coagulation factor VIIIa activates F10.
  F10 activates Coagulation factor Xa.
  The complex of VWF + F8 activates Coagulation factor VIIIa.
  SERPINC1/SERPING1 inhibits Coagulation factor XIa, Coagulation factor XIIa and Plasma kallikrein.
  Coagulation factor XIIa activates F11 and KLKB1.
  F11 activates Coagulation factor XIa.
  Coagulation factor XIa activates F9.
  F9 activates Coagulation factor IXa.
  KLKB1 activates Plasma kallikrein.
  Plasma kallikrein activates F12, KNG1 and PLG.
  F12 activates Coagulation factor XIIa.
  KNG1 activates Bradykinin.
  Bradykinin activates BDKRB1/BDKRB2.
  PLG activates Plasmin.
  Plasmin activates C3 and C5.
  C3 activates C3a anaphylatoxin.
  C3a anaphylatoxin activates C3AR1.
  C5 activates Complement component 5b and C5a anaphylatoxin.
  C5a anaphylatoxin activates C5AR1.
  SERPING1 inhibits C1QA group (C1QA, C1QB, C1QC, C1S, 126930475 [C1R], 126930487 [C1R], 126930486 [C1S]) and the complex of MBL2/126962249 [MBL]/126962456 [MBL] + MASP1/MASP2.
  C1QA group activates C4A/C4B and C2.
  C4A/C4B activates Complement component 4b/Complement component 2a.
  Complement component 4b/Complement component 2a activates C3.
  C2 activates Complement component 4b/Complement component 2a.
  The complex of MBL2/126962249 [MBL]/126962456 [MBL] + MASP1/MASP2 activates C4A/C4B and C2.
  CFD activates the complex of Complement C3(H2O) + CFB.
  TFPI inhibits Coagulation factor VIIa and Coagulation factor Xa.
  The complex of F3 + Coagulation factor VIIa activates F10.
  The complex of Coagulation factor Xa + Coagulation factor Va activates F2.
  F2 activates Thrombin.
  Thrombin activates FGA/FGB/FGG, F13A1/F13B, F2R, F2RL2/F2RL3, CPB2, C3 and C5.
  F13A1/F13B activates Coagulation factor XIIIa.
  CPB2 inhibits Plasmin.
  FGA/FGB/FGG activates Fibrin.
  F5 activates Coagulation factor Va.
  SERPINA5 inhibits APC.
  APC inhibits SERPINE1 group (SERPINE1, SERPINB2, SERPINA5, SERPINE2).
  APC activates F2R.
  SERPINE1 group inhibits PLAT and PLAU.
  PLAU activates PLG and PLAUR.
  PLAT activates PLG.
  The complex of Complement component 3b + CFD activates Complement component 3b/Complement factor Bb.
  Complement component 3b/Complement factor Bb activates C3.
  CFD activates the complex of Complement component 3b + CFB.
  CFHR3 group (CFHR3, CFHR2, CFHR4, CFHR5) inhibits CFH.
  SERPINC1/SERPINA5 inhibits Coagulation factor Xa.
  The complex of Thrombin + THBD + PROCR activates PROC.
  PROC activates APC.
  The complex of APC + PROS1 inhibits Coagulation factor Va and Coagulation factor VIIIa.
  126931412 [A2M] inhibits PLAU.
  SERPING1/126959657 [SERPINA1] inhibits PLAU.
  The complex of C4BPB group (C4BPB, CD46, 126949217 [C4BPA], 126949232 [C4BPA]) + CFI activates Complement component 4b.
  Complement component 4b/Complement component 2a/Complement component 3b activates C5.
  Complement component 3b/Complement factor Bb activates C5.
  The complex of CFI + CFH/CR1/CD46 activates Complement component 3b.
  Complement component 3b activates VSIG4 and CR1.
  SERPINC1 group (SERPINC1, SERPINA5, SERPIND1, SERPINE2) inhibits Thrombin.
  126931412 [A2M] inhibits Thrombin.
  126931412 [A2M] inhibits Plasmin.
  SERPINF2 group (SERPINF2, SERPINE2, SERPING1, 126959657 [SERPINA1]) inhibits Plasmin.
  CD59 inhibits Complement component 5b.
  The complex of CFI + CR1 activates Complement iC3b.
  Complement iC3b activates VSIG4, CR1, CR2, ITGB2/126944175 [ITGAM] and ITGAX/ITGB2.
  Complement component 3d activates CR2.
  VTN inhibits the complex of C6 group (C6, C7, C8A, C8B, C8G, C9) + Complement component 5b.

Genes
  THBD (126929294): thrombomodulin [K03907]
  SERPIND1 (126929637): heparin cofactor 2 [K03912]
  VWF (126930424): von Willebrand factor [K03900]
  126930475: complement C1r subcomponent [K01330; EC 3.4.21.41]
  C1S (126930476): complement C1s subcomponent [K01331; EC 3.4.21.42]
  126930486: LOW QUALITY PROTEIN: complement C1s subcomponent-like [K01331; EC 3.4.21.42]
  126930487: LOW QUALITY PROTEIN: complement C1r subcomponent-like [K01330; EC 3.4.21.41]
  C3AR1 (126931376): C3a anaphylatoxin chemotactic receptor [K04009]
  126931412: alpha-2-macroglobulin isoform X1 [K03910]
  C8A (126932570): complement component 8 subunit alpha [K03997]
  TFPI (126932740): tissue factor pathway inhibitor isoform X1 [K03909]
  SERPINE2 (126932894): glia-derived nexin [K16643]
  C8B (126932947): complement component 8 subunit beta [K03998]
  PROC (126933066): LOW QUALITY PROTEIN: vitamin K-dependent protein C [K01344; EC 3.4.21.69]
  F2 (126935772): LOW QUALITY PROTEIN: prothrombin [K01313; EC 3.4.21.5]
  SERPING1 (126936096): plasma protease C1 inhibitor [K04001]
  CD59 (126936238): CD59 glycoprotein [K04008]
  C8G (126937082): complement component 8 subunit gamma [K03999]
  C5 (126937967): complement C5 isoform X1 [K03994]
  VTN (126938724): vitronectin [K06251]
  SERPINF2 (126938861): alpha-2-antiplasmin isoform X1 [K03983]
  F7 (126940187): coagulation factor VII isoform X1 [K01320; EC 3.4.21.21]
  CPB2 (126940373): carboxypeptidase B2 isoform X1 [K01300; EC 3.4.17.20]
  F10 (126940830): coagulation factor X [K01314; EC 3.4.21.6]
  SERPINC1 (126941039): antithrombin-III [K03911]
  SERPINB2 (126941462): plasminogen activator inhibitor 2 [K19821]
  F2RL3 (126942286): coagulation factor II (thrombin) receptor-like 3 [K04236]
  C3 (126942463): complement C3 [K03990]
  PLAUR (126942965): urokinase plasminogen activator surface receptor isoform X1 [K03985]
  CFD (126942983): complement factor D [K01334; EC 3.4.21.46]
  C5AR1 (126943482): C5a anaphylatoxin chemotactic receptor 1 [K04010]
  126944175: integrin alpha-M isoform X1 [K06461]
  ITGAX (126944178): integrin alpha-X isoform X1 [K06462]
  F8 (126945451): coagulation factor VIII [K03899]
  F9 (126945530): coagulation factor IX isoform X1 [K01321; EC 3.4.21.22]
  MASP1 (126946326): mannan-binding lectin serine protease 1 isoform X1 [K03992; EC 3.4.21.-]
  KNG1 (126946400): kininogen-1 [K03898]
  VSIG4 (126946524): V-set and immunoglobulin domain-containing protein 4 [K19822]
  F3 (126947540): tissue factor isoform X1 [K03901]
  PROS1 (126947878): protein S [K03908]
  CR1 (126949087): complement receptor type 1 isoform X1 [K04011]
  CR2 (126949098): complement receptor type 2 isoform X1 [K04012]
  CD55 (126949110): complement decay-accelerating factor isoform X1 [K04006]
  CD46 (126949132): membrane cofactor protein isoform X1 [K04007]
  126949217: complement component 4 binding protein alpha [K04002]
  126949232: complement component 4 binding protein alpha [K04002]
  C4BPB (126949248): complement component 4 binding protein beta [K04003]
  F13B (126949721): coagulation factor XIII B polypeptide [K03906]
  CFH (126949730): complement factor H [K04004]
  CFHR4 (126949755): complement factor H-related protein 4 [K23816]
  CFHR5 (126949812): complement factor H-related protein 5 [K23817]
  CFHR3 (126949817): complement factor H-related protein 1/2/3 [K23815]
  CFHR2 (126949827): complement factor H-related protein 1/2/3 [K23815]
  SERPINE1 (126950371): plasminogen activator inhibitor 1 [K03982]
  F5 (126950558): coagulation factor V (labile factor) [K03902]
  ITGB2 (126950616): integrin beta-2 isoform X1 [K06464]
  MASP2 (126953042): mannan-binding lectin serine protease 2 isoform X1 [K03993; EC 3.4.21.104]
  C4A (126953210): complement C4-A [K03989]
  C4B (126953211): complement C4-B [K03989]
  CFB (126953215): complement factor B [K01335; EC 3.4.21.47]
  C2 (126953216): complement C2 isoform X1 [K01332; EC 3.4.21.43]
  PLG (126953650): plasminogen [K01315; EC 3.4.21.7]
  F13A1 (126953915): coagulation factor XIII A1 polypeptide [K03917; EC 2.3.2.13]
  CFI (126954928): complement factor I isoform X1 [K01333; EC 3.4.21.45]
  FGG (126955091): fibrinogen gamma chain [K03905]
  KLKB1 (126955234): plasma kallikrein isoform X1 [K01324; EC 3.4.21.34]
  F11 (126955235): coagulation factor XI isoform X1 [K01323; EC 3.4.21.27]
  FGA (126955427): fibrinogen alpha chain [K03903]
  FGB (126955429): fibrinogen beta chain [K03904]
  C1QB (126955793): complement C1q subcomponent subunit B [K03987]
  C1QA (126955835): complement C1q subcomponent subunit A [K03986]
  C1QC (126955912): complement C1q subcomponent subunit C [K03988]
  F12 (126956331): coagulation factor XII [K01328; EC 3.4.21.38]
  C7 (126956445): complement component 7 [K03996]
  C9 (126956449): complement component 9 [K04000]
  C6 (126956469): complement component 6 [K03995]
  F2R (126957589): coagulation factor II (thrombin) receptor [K03914]
  F2RL2 (126957594): coagulation factor II (thrombin) receptor-like 2 [K04235]
  SERPINA5 (126959655): plasma serine protease inhibitor [K03913]
  126959657: alpha-1-antitrypsin [K03984]
  BDKRB2 (126959675): bradykinin receptor B2 [K03916]
  BDKRB1 (126959680): bradykinin receptor B1 [K03915]
  PLAT (126960756): tissue-type plasminogen activator [K01343; EC 3.4.21.68]
  MBL2 (126962127): mannose-binding protein C isoform X1 [K03991]
  126962249: mannose-binding protein A-like [K03991]
  PLAU (126962439): urokinase-type plasminogen activator isoform X1 [K01348; EC 3.4.21.73]
  126962456: mannose-binding protein A-like [K03991]
  PROCR (126964282): endothelial protein C receptor isoform X1 [K06557]

Compounds on the reference map, across all species
Fibrin; Bradykinin; Plasmin; Thrombin; Coagulation factor Xa; Plasma kallikrein; C3a anaphylatoxin; Coagulation factor IXa; Coagulation factor XIa; Coagulation factor VIIa; Coagulation factor XIIa; Coagulation factor Va; Coagulation factor VIIIa; C5a anaphylatoxin; Complement component 2a; Complement component 2b; Complement component 3b; Complement component 3f; Complement iC3b; Complement component 3dg; Complement component 3c; Complement component 3d; Complement C3(H2O); Complement factor Bb; Complement component 4a; Complement component 4b; Complement component 4c; Complement component 4d; Complement component 5b; Coagulation factor XIIIa; APC

Related pathways
  Platelet activation; B cell receptor signaling pathway; Inflammatory mediator regulation of TRP channels
